RNA degradation - Helicobacter heilmannii
KEGG pathway hhm03018
Organism: Helicobacter heilmannii (Prokaryotes > Bacteria > Campylobacterota > Helicobacter)
The steps and any description are KEGG's general ones. This genome's genes are matched to them by orthology.
Class: Genetic Information Processing > Folding, sorting and degradation

Genes
  BN341_12940: Adenosine (5')-pentaphospho-(5'')-adenosine pyrophosphohydrolase [K08311; EC 3.6.1.-]
  BN341_1340: Enolase [K01689; EC 4.2.1.11]
  BN341_12770: Cold-shock DEAD-box protein
  BN341_19530: Transcription termination factor Rho [K03628]
  BN341_19060: FIG002344: Hydrolase (HAD superfamily) [K18682; EC 3.1.-.-]
  BN341_1680: Zn-dependent hydrolase, RNA-metabolising [K12574; EC 3.1.-.-]
  BN341_6090: Chaperone protein DnaK [K04043]
  BN341_5290: Heat shock protein 60 family chaperone GroEL [K04077; EC 5.6.1.7]
  BN341_5300: Heat shock protein 60 family chaperone GroEL [K04077; EC 5.6.1.7]
  BN341_13890: Polyphosphate kinase [K00937; EC 2.7.4.1]
  BN341_580: tRNA nucleotidyltransferase [K00970; EC 2.7.7.19]
